Organism: Cynoglossus semilaevis. Proteins placed by automatic annotation (unreviewed entries).

Sub-pathway: dopamine from L-tyrosine
Step 1 of 2: tyrosine 3-monooxygenase (EC 1.14.16.2). Genes: ENSCSEG00000008767.1 (A0A3P8VME6)
  (6R)-L-erythro-5,6,7,8-tetrahydrobiopterin + L-tyrosine + O2 = (4aS,6R)-4a-hydroxy-L-erythro-5,6,7,8-tetrahydrobiopterin + L-dopa [RHEA:18201]

Pathway: dopamine biosynthesis (catecholamine biosynthesis) in Cynoglossus semilaevis.
